MapMan bin: Protein modification > phosphorylation > protein kinase (CDC7)
Species: Brassica napus
Database: MapMan bin assignment (PLAZA 5.0)
Identifier: 18.4.10
Parent bin: Protein modification > phosphorylation

Genes assigned to this bin (2):
- C01p25500
- A01p20330
